Organism: Deinococcus arboris. Proteins placed by automatic annotation (unreviewed entries).

Member: glycerol-3-phosphate dehydrogenase [NAD(P)(+)] (EC 1.1.1.94); glycerol-3-phosphate dehydrogenase (NAD(+)) (EC 1.1.1.8). Genes: gpsA (GO986_20855, A0A7C9I1L9)
  sn-glycerol 3-phosphate + NAD(+) = dihydroxyacetone phosphate + NADH + H(+) [RHEA:11092]
  sn-glycerol 3-phosphate + NADP(+) = dihydroxyacetone phosphate + NADPH + H(+) [RHEA:11096]

Pathway: glycerophospholipid metabolism (membrane lipid metabolism) in Deinococcus arboris.
